Tetrahydrofolate interconversion in Cecembia lonarensis LW9

Class: One-carbon metabolism. Proteins placed by automatic annotation (unreviewed entries).

Member: glycine hydroxymethyltransferase (EC 2.1.2.1). Genes: glyA (B879_02276, K1LY75)
  (6R)-5,10-methylene-5,6,7,8-tetrahydrofolate + glycine + H2O = (6S)-5,6,7,8-tetrahydrofolate + L-serine [RHEA:15481]
Member: methylenetetrahydrofolate reductase (NADH) (EC 1.5.1.54); methylenetetrahydrofolate reductase [NAD(P)H] (EC 1.5.1.20). Genes: metF (B879_00924, K1L1U9)
  (6S)-5-methyl-5,6,7,8-tetrahydrofolate + NAD(+) = (6R)-5,10-methylene-5,6,7,8-tetrahydrofolate + NADH + H(+) [RHEA:19821]
Member: formate--tetrahydrofolate ligase (EC 6.3.4.3). Genes: fhs (B879_03764, K1LB62)
  (6S)-5,6,7,8-tetrahydrofolate + formate + ATP = (6R)-10-formyltetrahydrofolate + ADP + phosphate [RHEA:20221]
Member: methylenetetrahydrofolate dehydrogenase (NADP(+)) (EC 1.5.1.5); methenyltetrahydrofolate cyclohydrolase (EC 3.5.4.9). Genes: folD (B879_03093, K1LD80)
  (6R)-5,10-methylene-5,6,7,8-tetrahydrofolate + NADP(+) = (6R)-5,10-methenyltetrahydrofolate + NADPH [RHEA:22812]
  (6R)-5,10-methenyltetrahydrofolate + H2O = (6R)-10-formyltetrahydrofolate + H(+) [RHEA:23700]
